Organism: Schistocephalus solidus. Proteins placed by automatic annotation (unreviewed entries).

Sub-pathway: 5-amino-1-(5-phospho-D-ribosyl)imidazole-4-carboxamide from 5-amino-1-(5-phospho-D-ribosyl)imidazole-4-carboxylate
Step 2 of 2: adenylosuccinate lyase (EC 4.3.2.2). Genes: SSLN_LOCUS11820 (A0A183T5S2)
  N(6)-(1,2-dicarboxyethyl)-AMP = fumarate + AMP [RHEA:16853]
  (2S)-2-[5-amino-1-(5-phospho-beta-D-ribosyl)imidazole-4-carboxamido]succinate = 5-amino-1-(5-phospho-beta-D-ribosyl)imidazole-4-carboxamide + fumarate [RHEA:23920]

Pathway: IMP biosynthesis via de novo pathway (purine metabolism) in Schistocephalus solidus.
